Organism: Polaribacter porphyrae. Proteins placed by automatic annotation (unreviewed entries).

Other members. Genes: BTO18_10150 (A0A2S7WPH8)

Pathway: purine nucleoside salvage (purine metabolism) in Polaribacter porphyrae.
